A KEGG organism pathway
Organism: Aquiluna sp. KACHI24 (Prokaryotes > Bacteria > Actinomycetota > Aquiluna)
Derived from the reference map by orthology, which does not show that the pathway is active here.
Only part of this genome's gene assignments is listed here.

Reactions
* Succinate <=> Fumarate. Quinone + Succinate <=> Hydroquinone + Fumarate (R02164, EC 1.3.5.1). Catalysed by succinate dehydrogenase flavoprotein subunit: sdhA (AKACHI_02510).
* Fumarate <=> (S)-Malate. (S)-Malate <=> Fumarate + H2O (R01082, EC 4.2.1.2). Catalysed by fumarate hydratase, class II: fumC (AKACHI_09430).
* Succinate => Succinyl-CoA. ATP + Succinate + CoA <=> ADP + Orthophosphate + Succinyl-CoA (R00405, EC 6.2.1.5). Catalysed by succinyl-CoA synthetase beta subunit: sucC (AKACHI_02200).
* 2-Oxoglutarate => Isocitrate. Isocitrate + NADP+ <=> 2-Oxoglutarate + CO2 + NADPH + H+ (R00267, EC 1.1.1.42). Catalysed by isocitrate dehydrogenase: icdA (AKACHI_02290).
* 10-Formyltetrahydrofolate => 5,10-Methenyltetrahydrofolate. 5,10-Methenyltetrahydrofolate + H2O <=> 10-Formyltetrahydrofolate + H+ (R01655, EC 3.5.4.9). Catalysed by methylenetetrahydrofolate dehydrogenase (NADP+) / methenyltetrahydrofolate cyclohydrolase: folD (AKACHI_02330).
* 5,10-Methenyltetrahydrofolate => 5,10-Methylenetetrahydrofolate. 5,10-Methylenetetrahydrofolate + NADP+ <=> 5,10-Methenyltetrahydrofolate + NADPH (R01220, EC 1.5.1.5). Catalysed by methylenetetrahydrofolate dehydrogenase (NADP+) / methenyltetrahydrofolate cyclohydrolase: folD.
* Acetyl phosphate <=> Acetate. ATP + Acetate <=> ADP + Acetyl phosphate (R00315, EC 2.7.2.1). Catalysed by acetate kinase: ackA (AKACHI_11380).
* Acetate => Acetyl-CoA. ATP + Acetate + CoA <=> AMP + Diphosphate + Acetyl-CoA (R00235, EC 6.2.1.1). Catalysed by acetyl-CoA synthetase: acsA (AKACHI_10900).

Name of this pathway: Carbon fixation pathways in prokaryotes - Aquiluna sp. KACHI24
KEGG pathway aqk00720
Class: Metabolism > Energy metabolism

Modules complete in this genome
* Phosphate acetyltransferase-acetate kinase pathway, acetyl-CoA => acetate (M00579)
